One subsystem of EMBL GEMs Streptomyces acidiscabies 84 104, a genome-scale metabolic model of Streptomyces acidiscabies 84 104: 44 reactions and 57 genes.
The model file names no subsystems; reactions are grouped by the subsystem or pathway that their identifiers have in BiGG, VMH, KEGG or MetaCyc, so a group may be only a fragment of its pathway.

1. Acetylornithine deacetylase, EC 3.5.1.16
   N2-Acetyl-L-ornithine + H2O => Acetate + Ornithine  (cytosol)
   Genes: ACSCB5_RS33060 [WP_010352147_1] or ACSCB5_RS47855 [WP_010352978_1]

2. Ornithine carbamoyltransferase, EC 2.1.3.3
   Carbamoyl phosphate + Ornithine <=> L-Citrulline + H+ + Phosphate  (cytosol)
   Genes: argF [WP_010353081_1]

3. Argininosuccinate synthase, EC 6.3.4.5
   L-Aspartate + ATP + L-Citrulline => AMP + N(omega)-(L-Arginino)succinate + H+ + Diphosphate  (cytosol)
   Genes: ACSCB5_RS22605 [WP_010351351_1] or ACSCB5_RS03805 [WP_010354995_1]

4. Argininosuccinate lyase, EC 4.3.2.1
   N(omega)-(L-Arginino)succinate <=> L-Arginine + Fumarate  (cytosol)
   Genes: argH [WP_010351349_1] or ACSCB5_RS03805 [WP_010354995_1] or ACSCB5_RS42775 [WP_010359561_1] or ACSCB5_RS26115 [WP_029184067_1]

5. Arginine decarboxylase, EC 4.1.1.19
   L-Arginine + H+ => Agmatine + CO2  (cytosol)

6. Agmatinase, EC 3.5.3.11
   Agmatine + H2O => Putrescine + Urea  (cytosol)
   Genes: speB [WP_010350189_1]

7. Putrescine Transaminase, EC 2.6.1.82
   2-Oxoglutarate + Putrescine => 4-Aminobutanal + L-Glutamate  (cytosol)
   Genes: ACSCB5_RS01590 [WP_010356631_1]

8. Aminobutyraldehyde dehydrogenase, EC 1.2.1.3
   4-Aminobutanal + H2O + NAD+ => 4-Aminobutanoate + 2 H+ + NADH  (cytosol)
   Genes: ACSCB5_RS14620 [WP_010351421_1] or ACSCB5_RS11730 [WP_010352562_1] or ACSCB5_RS27060 [WP_010353711_1] or ACSCB5_RS07050 [WP_010353814_1] or ACSCB5_RS31120 [WP_010359019_1]

9. 4-aminobutyrate transaminase, EC 2.6.1.19
   4-Aminobutanoate + 2-Oxoglutarate => L-Glutamate + Succinic semialdehyde  (cytosol)
   Genes: ACSCB5_RS15545 [WP_010350846_1] or gabT [WP_010358635_1] or ACSCB5_RS30530 [WP_010359163_1]

10. N-acetylglutamate synthase, EC 2.3.1.1
   Acetyl-CoA + L-Glutamate => N-Acetyl-L-glutamate + CoA + H+  (cytosol)
   Genes: argJ [WP_010350237_1] or ACSCB5_RS14385 [WP_010351471_1]

11. Acetylglutamate kinase, EC 2.7.2.8
   N-Acetyl-L-glutamate + ATP => N-Acetyl-L-glutamyl 5-phosphate + ADP  (cytosol)
   Genes: argB [WP_010350236_1]

12. N-acetyl-g-glutamyl-phosphate reductase, EC 1.2.1.38
   N-Acetyl-L-glutamate 5-semialdehyde + NADP+ + Phosphate <=> N-Acetyl-L-glutamyl 5-phosphate + H+ + NADPH  (cytosol)
   Genes: argC [WP_010350173_1] or argC [WP_010350238_1] or argC [WP_010358785_1]

13. Acetylornithine transaminase, EC 2.6.1.11
   N2-Acetyl-L-ornithine + 2-Oxoglutarate <=> N-Acetyl-L-glutamate 5-semialdehyde + L-Glutamate  (cytosol)
   Genes: ACSCB5_RS22560 [WP_010350235_1] or ACSCB5_RS01590 [WP_010356631_1]

14. N-acetylornithine deacetylase
   N-Acetyl-L-glutamate 5-semialdehyde + H2O => Acetate + L-Glutamate 5-semialdehyde  (cytosol)
   Genes: ACSCB5_RS33060 [WP_010352147_1] or ACSCB5_RS47855 [WP_010352978_1]

15. L-glutamate 5-semialdehyde dehydratase (spontaneous)
   L-Glutamate 5-semialdehyde => 1-Pyrroline-5-carboxylate + H+ + H2O  (cytosol)
   Genes: none (spontaneous)

16. 1-pyrroline-5-carboxylate dehydrogenase, EC 1.5.1.12
   1-Pyrroline-5-carboxylate + 2 H2O + NAD+ => L-Glutamate + H+ + NADH  (cytosol)
   Genes: paaN [WP_010350674_1] or pruA [WP_010356913_1]

17. Glutamate 5-kinase, EC 2.7.2.11
   ATP + L-Glutamate => ADP + L-Glutamate 5-phosphate  (cytosol)
   Genes: proB [WP_010355349_1]

18. Glutamate-5-semialdehyde dehydrogenase, EC 1.2.1.41
   L-Glutamate 5-phosphate + H+ + NADPH => L-Glutamate 5-semialdehyde + NADP+ + Phosphate  (cytosol)
   Genes: ACSCB5_RS34810 [WP_010355351_1]

19. Glutamate 5 semialdehyde dehydrogenase, EC 1.2.1.41
   L-Glutamate 5-phosphate + H+ + NADH => L-Glutamate 5-semialdehyde + NAD+ + Phosphate  (cytosol)
   Genes: ACSCB5_RS34810 [WP_010355351_1]

20. 2-keto-4-methylthiobutyrate transamination, EC 2.6.1.5, 2.6.1.57
   L-Glutamate + 2-keto-4-methylthiobutyrate => 2-Oxoglutarate + L-Methionine  (cytosol)
   Genes: ACSCB5_RS10660 [WP_029183391_1]

21. Ornithine transaminase, EC 2.6.1.13
   2-Oxoglutarate + Ornithine => L-Glutamate + L-Glutamate 5-semialdehyde  (cytosol)
   Genes: rocD [WP_010355499_1] or ACSCB5_RS01590 [WP_010356631_1]

22. Pyrroline-5-carboxylate reductase, EC 1.5.1.2
   1-Pyrroline-5-carboxylate + 2 H+ + NADPH => NADP+ + L-Proline  (cytosol)
   Genes: proC [WP_010351505_1]

23. Proline dehydrogenase, EC 1.5.99.8
   FAD + L-Proline => 1-Pyrroline-5-carboxylate + FADH2 + H+  (cytosol)
   Genes: ACSCB5_RS07620 [WP_010356912_1]

24. Pyrroline-5-carboxylate reductase(nadh), EC 1.5.99.8
   1-Pyrroline-5-carboxylate + 2 H+ + NADH => NAD+ + L-Proline  (cytosol)
   Genes: proC [WP_010351505_1]

25. Gamma-hydroxybutyrate dehydrogenase (NADH), EC 1.1.1.61
   H+ + NADH + Succinic semialdehyde <=> Gamma-hydroxybutyrate + NAD+  (cytosol)
   Genes: ACSCB5_RS02480 [WP_010356368_1]

26. Succinate-semialdehyde dehydrogenase (NAD), EC 1.2.1.24
   H2O + NAD+ + Succinic semialdehyde => 2 H+ + NADH + Succinate  (cytosol)
   Genes: ACSCB5_RS00070 [WP_010352663_1] or WP_078481062.1 or (ACSCB5_RS12535 [WP_010351767_1] and ACSCB5_RS24870 [WP_010355479_1])

27. Succinate-semialdehyde dehydrogenase (NADP), EC 1.2.1.79
   H2O + NADP+ + Succinic semialdehyde => 2 H+ + NADPH + Succinate  (cytosol)
   Genes: ACSCB5_RS12535 [WP_010351767_1] or ACSCB5_RS38845 [WP_010353312_1] or ACSCB5_RS24870 [WP_010355479_1] or ACSCB5_RS31100 [WP_010359023_1] or WP_010359039.1 or WP_078481062.1 or (ACSCB5_RS12535 [WP_010351767_1] and ACSCB5_RS24870 [WP_010355479_1])

28. Spermidine synthase, EC 2.5.1.16
   S-Adenosylmethioninamine + Putrescine => 5-Methylthioadenosine + H+ + Spermidine  (cytosol)
   Genes: ACSCB5_RS15700 [WP_010350809_1] or ACSCB5_RS09740 [WP_010353570_1]

29. Methylthioadenosine nucleosidase, EC 3.2.2.9
   5-Methylthioadenosine + H2O => 5-Methylthio-D-ribose + Adenine  (cytosol)
   Genes: ACSCB5_RS16305 [WP_010351622_1] or ACSCB5_RS08810 [WP_010358174_1] or ACSCB5_RS01950 [WP_010361067_1]

30. 5-methylthioribose kinase, EC 2.7.1.100
   5-Methylthio-D-ribose + ATP => ADP + H+ + 5-Methylthio-5-deoxy-D-ribose 1-phosphate  (cytosol)
   Genes: mtnK [WP_010350336_1]

31. 5-methylthioribose-1-phosphate isomerase, EC 5.3.1.23
   5-Methylthio-5-deoxy-D-ribose 1-phosphate <=> 5-Methylthio-5-deoxy-D-ribulose 1-phosphate  (cytosol)
   Genes: mtnK [WP_010350336_1] or mtnA [WP_010350344_1] or WP_010356959.1

32. 5-Methylthio-5-deoxy-D-ribulose 1-phosphate dehydratase, EC 4.2.1.109
   5-Methylthio-5-deoxy-D-ribulose 1-phosphate => H2O + 2,3-diketo-5-methylthio-1-phosphopentane  (cytosol)
   Genes: mtnB [WP_010350343_1]

33. 2,3-diketo-5-methylthio-1-phosphopentane degradation reaction
   H2O + O2 + 2,3-diketo-5-methylthio-1-phosphopentane => Formate + 2 H+ + Phosphate + 2-keto-4-methylthiobutyrate  (cytosol)

34. 5  methylthioadenosine phosphorylase, EC 2.4.2.28
   5-Methylthioadenosine + Phosphate => Adenine + 5-Methylthio-5-deoxy-D-ribose 1-phosphate  (cytosol)
   Genes: ACSCB5_RS38575 [WP_010354991_1]

35. Glutathionylspermidine synthetase, EC 6.3.1.8, 6.3.1.9
   ATP + Reduced glutathione + Spermidine => ADP + Glutathionylspermidine + H+ + Phosphate  (cytosol)
   Genes: ACSCB5_RS12240 [WP_010351831_1]

36. Glutathionylspermidine amidase, EC 3.5.1.-, 3.5.1.78
   Glutathionylspermidine + H2O => Reduced glutathione + Spermidine  (cytosol)
   Genes: ACSCB5_RS12240 [WP_010351831_1]

37. L Arginine pyruvate transaminase, EC 2.6.1.84
   L-Arginine + Pyruvate <=> L-Alanine + 2-Oxoarginine  (cytosol)
   Genes: ACSCB5_RS42410 [WP_010359409_1]

38. Oxoarginine decarboxylase, EC 4.1.1.75
   H+ + 2-Oxoarginine => CO2 + 4-Guanidinobutanal  (cytosol)

39. 4 Guanidinobutanoate, EC 1.2.1.54
   H2O + NAD+ + 4-Guanidinobutanal => 2 H+ + NADH + 4 Guanidinobutanoate  (cytosol)
   Genes: WP_010352798.1

40. 4-Guanidinobutanoate amidinohydrolase, EC 3.5.3.7
   H2O + 4 Guanidinobutanoate => 4-Aminobutanoate + Urea  (cytosol)
   Genes: speB [WP_010350189_1]

41. Ornithine cyclodeaminase, EC 4.3.1.12
   Ornithine => Ammonium + L-Proline  (cytosol)
   Genes: ACSCB5_RS44055 [WP_010360778_1]

42. Adenosylmethionine decarboxylase, EC 4.1.1.50
   S-Adenosyl-L-methionine + H+ => S-Adenosylmethioninamine + CO2  (cytosol)
   Genes: speD [WP_010358337_1]

43. Aminopeptidase (pro-gly)
   H2O + L-Prolinylglycine => Glycine + L-Proline  (cytosol)
   Genes: ACSCB5_RS19065 [WP_010360654_1]

44. Carbamoyl-phosphate synthase (glutamine-hydrolysing), EC 6.3.5.5
   2 ATP + L-Glutamine + H2O + Bicarbonate => 2 ADP + Carbamoyl phosphate + L-Glutamate + 2 H+ + Phosphate  (cytosol)
   Genes: carA [WP_010357922_1] or carB [WP_010357923_1]

Genes: ACSCB5_RS15545, gabT, ACSCB5_RS30530, ACSCB5_RS14620, ACSCB5_RS11730, ACSCB5_RS27060, ACSCB5_RS07050, ACSCB5_RS31120, argB, argJ, ACSCB5_RS14385, ACSCB5_RS33060, ACSCB5_RS47855, ACSCB5_RS22560, ACSCB5_RS01590, speD, speB, argC, ACSCB5_RS19065, argH, ACSCB5_RS03805, ACSCB5_RS42775, ACSCB5_RS26115, ACSCB5_RS22605, ACSCB5_RS42410, carA, carB, ACSCB5_RS34810, WP_010352798.1, ACSCB5_RS02480, proB, ACSCB5_RS12240, mtnB, ACSCB5_RS16305, ACSCB5_RS08810, ACSCB5_RS01950, ACSCB5_RS38575, mtnK, mtnA, WP_010356959.1, argF, ACSCB5_RS44055, rocD, paaN, pruA, proC, ACSCB5_RS07620, ACSCB5_RS15700, ACSCB5_RS09740, ACSCB5_RS00070, WP_078481062.1, ACSCB5_RS12535, ACSCB5_RS24870, ACSCB5_RS38845, ACSCB5_RS31100, WP_010359039.1, ACSCB5_RS10660

Subsystem: Arginine and proline metabolism